Isopentenyl diphosphate biosynthesis via mevalonate pathway in Mytilus coruscus

Class: Isoprenoid biosynthesis. Proteins placed by automatic annotation (unreviewed entries).

Sub-pathway: isopentenyl diphosphate from (R)-mevalonate
Step 1 of 3: mevalonate kinase (EC 2.7.1.36). Genes: MCOR_49091 (A0A6J8E8Z8)
  (R)-mevalonate + ATP = (R)-5-phosphomevalonate + ADP + H(+) [RHEA:17065]

Not placed at a step:
Other members. Genes: MCOR_34991 (A0A6J8CZ66)
